Coenzyme A biosynthesis in Pseudomonas syringae pv. tomato str. DC3000

Class: Cofactor biosynthesis. Proteins placed by automatic annotation (unreviewed entries).

Sub-pathway: CoA from (R)-pantothenate
Step 3 of 5: phosphopantothenoylcysteine decarboxylase (EC 4.1.1.36); phosphopantothenate--cysteine ligase (CTP) (EC 6.3.2.5). Genes: coaBC (PSPTO_0085, Q88BD2)
  N-[(R)-4-phosphopantothenoyl]-L-cysteine + H(+) = (R)-4'-phosphopantetheine + CO2 [RHEA:16793]
  (R)-4'-phosphopantothenate + L-cysteine + CTP = N-[(R)-4-phosphopantothenoyl]-L-cysteine + CMP + diphosphate + H(+) [RHEA:19397]
